# Porphyrin metabolism - Syntrophus aciditrophicus
KEGG pathway sat00860
Organism: Syntrophus aciditrophicus (Prokaryotes > Bacteria > Thermodesulfobacteriota > Syntrophus)
Genes are placed on KEGG's reference pathway by orthology. The organism may not use every step.
Class: Metabolism > Metabolism of cofactors and vitamins

Porphyrins are a group of chemical compounds with the backbone ring structure consisting of four linked pyrrole units. Metal complexes of porphyrins, as well as those of corrinoids with the one-carbon shorter ring structure, play important biological roles. They include iron-containing heme, magnesium-containing chlorophyll, nickel-containing coenzyme F430 and cobalt-containing cobamide (such as vitamin B12 coenzyme) as shown in this map.

Heme biosynthesis, archaea, siroheme => heme (module M00847, complete in this genome):
1. Siroheme => 12,18-Didecarboxysiroheme. Siroheme <=> 12,18-Didecarboxysiroheme + 2 CO2 (R12000, EC 4.1.1.111). Catalysed by siroheme decarboxylase: SYN_02265.
2. 12,18-Didecarboxysiroheme <=> Fe-coproporphyrin III (R12001). Catalysed by Fe-coproporphyrin III synthase: SYN_02268.
3. Fe-coproporphyrin III => Heme. Fe-coproporphyrin III + 2 S-Adenosyl-L-methionine <=> Heme + 2 CO2 + 2 5'-Deoxyadenosine + 2 L-Methionine (R12002, EC 1.3.98.6). Catalysed by AdoMet-dependent heme synthase: SYN_02266.

Siroheme biosynthesis, glutamyl-tRNA => siroheme (module M00846, partly present):
1. L-Glutamyl-tRNA(Glu) => (S)-4-Amino-5-oxopentanoate. L-Glutamyl-tRNA(Glu) + NADPH + H+ <=> (S)-4-Amino-5-oxopentanoate + tRNA(Glu) + NADP+ (R04109, EC 1.2.1.70). Catalysed by glutamyl-tRNA reductase: SYN_02274.
2. (S)-4-Amino-5-oxopentanoate => 5-Aminolevulinate. 5-Aminolevulinate <=> (S)-4-Amino-5-oxopentanoate (R02272, EC 5.4.3.8). Catalysed by glutamate-1-semialdehyde 2,1-aminomutase: SYN_00583.
3. 5-Aminolevulinate => Porphobilinogen. 2 5-Aminolevulinate <=> Porphobilinogen + 2 H2O (R00036, EC 4.2.1.24). Catalysed by porphobilinogen synthase: SYN_02267.
4. Porphobilinogen => Hydroxymethylbilane. 4 Porphobilinogen + H2O <=> Hydroxymethylbilane + 4 Ammonia (R00084, EC 2.5.1.61). Catalysed by hydroxymethylbilane synthase: SYN_02273.
5. Hydroxymethylbilane => Uroporphyrinogen III. Hydroxymethylbilane <=> Uroporphyrinogen III + H2O (R03165, EC 4.2.1.75). Catalysed by uroporphyrinogen III methyltransferase / synthase: SYN_02272.
6. Uroporphyrinogen III => Precorrin 2. 2 S-Adenosyl-L-methionine + Uroporphyrinogen III <=> 2 S-Adenosyl-L-homocysteine + Precorrin 2 (R03194, EC 2.1.1.107). Catalysed by uroporphyrinogen III methyltransferase / synthase: SYN_02272.
7. Precorrin 2 => Sirohydrochlorin. Precorrin 2 + NAD+ <=> Sirohydrochlorin + NADH + H+ (R03947, EC 1.3.1.76). Catalysed by precorrin-2 dehydrogenase: SYN_02276.
8. Sirohydrochlorin => Siroheme. Reaction R02864. No gene is listed for this step.

Further reactions:
- L-Glutamate => L-Glutamyl-tRNA(Glu). tRNA(Glu) + L-Glutamate + ATP <=> L-Glutamyl-tRNA(Glu) + Diphosphate + AMP (R05578, EC 6.1.1.17). Catalysed by glutamyl-tRNA synthetase: SYN_02557.
- Cob(II)yrinate a,c diamide => Adenosyl cobyrinate a,c diamide. 2 ATP + 2 Cob(II)yrinate a,c diamide + [Reduced NADPH---hemoprotein reductase] <=> 2 Triphosphate + 2 Adenosyl cobyrinate a,c diamide + [Oxidized NADPH---hemoprotein reductase] (R12184, EC 2.5.1.17). Catalysed by cob(I)alamin adenosyltransferase: SYN_01073.
- Cob(I)yrinate a,c diamide => Adenosyl cobyrinate a,c diamide. Cob(I)yrinate a,c diamide + ATP <=> Adenosyl cobyrinate a,c diamide + Triphosphate (R05220, EC 2.5.1.17). Catalysed by cob(I)alamin adenosyltransferase: SYN_01073.
- Fe2+ => Fe3+. Oxygen + 4 Fe2+ + 4 H+ <=> 4 Fe3+ + 2 H2O (R00078, EC 1.16.3.1). Catalysed by bacterioferritin: SYN_00324.
- Cob(I)alamin => Cobamide coenzyme. ATP + Cob(I)alamin <=> Triphosphate + Cobamide coenzyme (R01492, EC 2.5.1.17). Catalysed by cob(I)alamin adenosyltransferase: SYN_01073.
- Cobinamide => Adenosyl cobinamide. ATP + Cobinamide <=> Triphosphate + Adenosyl cobinamide (R07268, EC 2.5.1.17). Catalysed by cob(I)alamin adenosyltransferase: SYN_01073.

Modules complete in this genome:
- Heme biosynthesis, archaea, siroheme => heme (M00847)
